[NiFe] hydrogenase maturation in Hafnia alvei FB1

Class: Protein modification. Proteins placed by automatic annotation (unreviewed entries).

Member. Genes: AT03_04640 (A0A097QZ41)
  C-terminal L-cysteinyl-[HypE protein] + carbamoyl phosphate + ATP + H2O = C-terminal S-carboxamide-L-cysteinyl-[HypE protein] + AMP + phosphate + diphosphate + H(+) [RHEA:55636]
